Organism: Zymomonas mobilis subsp. mobilis ZM4 = ATCC 31821. Proteins placed by automatic annotation (unreviewed entries).

Sub-pathway: thiamine phosphate from 4-amino-2-methyl-5-diphosphomethylpyrimidine and 4-methyl-5-(2-phosphoethyl)-thiazole
Step 1 of 1: thiamine phosphate synthase (EC 2.5.1.3). Genes: thiE (ZMO0332, H2VFR1)
  2-[(2R,5Z)-2-carboxy-4-methylthiazol-5(2H)-ylidene]ethyl phosphate + 4-amino-2-methyl-5-(diphosphooxymethyl)pyrimidine + 2 H(+) = thiamine phosphate + CO2 + diphosphate [RHEA:47844]
  4-methyl-5-(2-phosphooxyethyl)-thiazole + 4-amino-2-methyl-5-(diphosphooxymethyl)pyrimidine + H(+) = thiamine phosphate + diphosphate [RHEA:22328]
  2-(2-carboxy-4-methylthiazol-5-yl)ethyl phosphate + 4-amino-2-methyl-5-(diphosphooxymethyl)pyrimidine + 2 H(+) = thiamine phosphate + CO2 + diphosphate [RHEA:47848]

Sub-pathway: thiamine diphosphate from thiamine phosphate
Step 1 of 1: thiamine-phosphate kinase (EC 2.7.4.16). Genes: thiL (ZMO1553, D2YW35)
  thiamine phosphate + ATP = thiamine diphosphate + ADP [RHEA:15913]

Not placed at a step:
Other members. Genes: ZMO1003 (Q5NNT3)

Pathway: thiamine diphosphate biosynthesis (cofactor biosynthesis) in Zymomonas mobilis subsp. mobilis ZM4 = ATCC 31821.
